# Solute transport > carrier-mediated transport > MFS superfamily > nitrate transporter (NRT2)

Organism: Ceratophyllum demersum
Source: MapMan bin assignment (PLAZA 5.0)

Genes assigned to this bin (4):
CDE07G1389, CDE06G2206, CDE06G2459, CDE07G1679

Identifier: 24.2.2.10
Parent bin: Solute transport > carrier-mediated transport > MFS superfamily
